L-cysteine biosynthesis in Solemya velum gill symbiont

Class: Amino-acid biosynthesis. Proteins placed by automatic annotation (unreviewed entries).

Sub-pathway: L-cysteine from L-serine
Step 2 of 2: cysteine synthase (EC 2.5.1.47). Genes: JV46_18440 (A0A0B0H626)
  O-acetyl-L-serine + hydrogen sulfide = L-cysteine + acetate [RHEA:14829]
